MapMan bin: Coenzyme metabolism > phylloquinone biosynthesis > multifunctional phylloquinone biosynthesis protein (PHYLLO)
Species: Tripterygium wilfordii
Database: MapMan bin assignment (PLAZA 5.0)
Identifier: 7.14.3
Parent bin: Coenzyme metabolism > phylloquinone biosynthesis

Genes assigned to this bin (1):
- TWI75G0189
